# Vesicle trafficking > endomembrane trafficking > ESCRT (Endosomal Sorting Complex Required for Transport) complexes > ESCRT-III complex

Organism: Galdieria sulphuraria
Source: MapMan bin assignment (Mercator4 X4, Ensembl Plants 39)

Vesicle trafficking > endomembrane trafficking > ESCRT (Endosomal Sorting Complex Required for Transport) complexes > ESCRT-III complex > VPS20 component (1):
Gasu_57890

Vesicle trafficking > endomembrane trafficking > ESCRT (Endosomal Sorting Complex Required for Transport) complexes > ESCRT-III complex > VPS32/SNF7 component (1):
Gasu_34270

Vesicle trafficking > endomembrane trafficking > ESCRT (Endosomal Sorting Complex Required for Transport) complexes > ESCRT-III complex > VPS2/CHMP2 component (1):
Gasu_47950

Vesicle trafficking > endomembrane trafficking > ESCRT (Endosomal Sorting Complex Required for Transport) complexes > ESCRT-III complex > VPS46/CHMP1 associated protein (2):
Gasu_36450, Gasu_48790

Vesicle trafficking > endomembrane trafficking > ESCRT (Endosomal Sorting Complex Required for Transport) complexes > ESCRT-III complex > VPS60 associated protein (1):
- Gasu_32490 (charged multivesicular body protein 5)

Identifier: 22.6.4.3
Parent bin: Vesicle trafficking > endomembrane trafficking > ESCRT (Endosomal Sorting Complex Required for Transport) complexes
Child terms with annotated genes: Vesicle trafficking > endomembrane trafficking > ESCRT (Endosomal Sorting Complex Required for Transport) complexes > ESCRT-III complex > VPS20 component (1); Vesicle trafficking > endomembrane trafficking > ESCRT (Endosomal Sorting Complex Required for Transport) complexes > ESCRT-III complex > VPS32/SNF7 component (1); Vesicle trafficking > endomembrane trafficking > ESCRT (Endosomal Sorting Complex Required for Transport) complexes > ESCRT-III complex > VPS2/CHMP2 component (1); Vesicle trafficking > endomembrane trafficking > ESCRT (Endosomal Sorting Complex Required for Transport) complexes > ESCRT-III complex > VPS46/CHMP1 associated protein (2); Vesicle trafficking > endomembrane trafficking > ESCRT (Endosomal Sorting Complex Required for Transport) complexes > ESCRT-III complex > VPS60 associated protein (1)
